Organism: Solanum lycopersicum
Source: LycoCyc Gramene table (computationally predicted pathway/genome database)

Reactions in order:
1. β-D-fructofuranose 6-phosphate + D-glyceraldehyde 3-phosphate <=> D-erythrose 4-phosphate + D-xylulose 5-phosphate (EC 2.2.1.1)
   enzyme: transketolase, encoded by SGN-U599626, SGN-U577930, SGN-U577918, SGN-U591690, SGN-U578988
   enzyme: transketolase||transketolase, encoded by SGN-U566979, SGN-U595054, SGN-U566980
2. β-D-fructofuranose 6-phosphate + D-erythrose 4-phosphate <=> D-sedoheptulose 7-phosphate + D-glyceraldehyde 3-phosphate (EC 2.2.1.2)
   enzyme: transaldolase, encoded by SGN-U576247, SGN-U592185, SGN-U593360, SGN-U579340
3. D-sedoheptulose 7-phosphate + D-glyceraldehyde 3-phosphate <=> D-ribose 5-phosphate + D-xylulose 5-phosphate (EC 2.2.1.1)
   enzyme: transketolase, encoded by SGN-U599626, SGN-U577930, SGN-U577918, SGN-U591690, SGN-U578988
   enzyme: transketolase||transketolase, encoded by SGN-U566979, SGN-U595054, SGN-U566980
4. D-ribose 5-phosphate <=> D-ribulose 5-phosphate (EC 5.3.1.6)
   enzyme: ribose-5-phosphate isomerase, encoded by SGN-U570785, SGN-U577040, SGN-U594050, SGN-U564489, SGN-U570787
5. D-xylulose 5-phosphate <=> D-ribulose 5-phosphate (EC 5.1.3.1)
   enzyme: ribulose-phosphate 3-epimerase, encoded by SGN-U574463, SGN-U596180, SGN-U574464, SGN-U580678
   follows step 3
6. D-ribulose 5-phosphate + ATP => H+ + D-ribulose-1,5-bisphosphate + ADP (EC 2.7.1.19)
   no enzyme is linked to this step in the database
   follows step 4
7. D-ribulose-1,5-bisphosphate + CO2 + H2O => 2 3-phospho-D-glycerate + 2 H+ (EC 4.1.1.39)
   enzyme: RUBISCO, encoded by SGN-U578342, SGN-U578246, SGN-U577700, SGN-U581460, SGN-U577358, SGN-U592549, SGN-U592642, SGN-U577310, SGN-U591922, SGN-U592056, SGN-U593051, SGN-U590691, SGN-U593165, SGN-U579638, SGN-U591034, SGN-U578341, SGN-U599404, SGN-U580363, SGN-U579680, SGN-U578438, SGN-U580902, SGN-U580983, SGN-U590714, SGN-U581232, SGN-U578619, SGN-U590702, SGN-U593052, SGN-U593178, SGN-U580386, SGN-U593125, SGN-U590251, SGN-U590395, SGN-U577820, SGN-U593207, SGN-U580941, SGN-U593216, SGN-U572962, SGN-U580869, SGN-U593071, SGN-U592805, SGN-U592591, SGN-U580994, SGN-U580970, SGN-U579604, SGN-U601325, SGN-U579094, SGN-U578689, SGN-U580499, SGN-U590750, SGN-U580797, SGN-U591949, SGN-U577731
   enzyme: Ribulose bisphosphate carboxylase small chain 2A, chloroplastic, encoded by SGN-U581030
   enzyme: Ribulose bisphosphate carboxylase large chain, encoded by SGN-U565452, SGN-U564876
   enzyme: Ribulose bisphosphate carboxylase small chain 1, chloroplastic, encoded by SGN-U578258
   enzyme: Ribulose bisphosphate carboxylase small chain 3B, chloroplastic, encoded by SGN-U579485
8. 3-phospho-D-glycerate <=> 2-phospho-D-glycerate (EC 5.4.2.12)
   enzyme: 2,3-bisphosphoglycerate-independent phosphoglycerate mutase, encoded by SGN-U580730, SGN-U578160, SGN-U580786, SGN-U590161
   enzyme: phosphoglycerate mutase, encoded by SGN-U565643
   enzyme: 2,3-bisphosphoglycerate-dependent phosphoglycerate mutase, encoded by SGN-U567974
9. 2-phospho-D-glycerate <=> phosphoenolpyruvate + H2O (EC 4.2.1.11)
   enzyme: phosphopyruvate hydratase, encoded by SGN-U591201, SGN-U574678, SGN-U593505, SGN-U591568, SGN-U591084, SGN-U577852, SGN-U579968, SGN-U593305, SGN-U578193, SGN-U590763, SGN-U579393
   follows step 7
10. H+ + phosphoenolpyruvate + ADP => pyruvate + ATP (EC 2.7.1.40)
   enzyme: pyruvate kinase, encoded by SGN-U578646, SGN-U565588, SGN-U601062, SGN-U597111, SGN-U579226, SGN-U596894, SGN-U591189, SGN-U577646, SGN-U577248, SGN-U580861, SGN-U578796, SGN-U572677, SGN-U590255, SGN-U591453, SGN-U579698, SGN-U578567, SGN-U597112, SGN-U586081, SGN-U578413, SGN-U565589, SGN-U581549
   follows step 7

Genes (116): SGN-U599626, SGN-U566979, SGN-U577930, SGN-U595054, SGN-U566980, SGN-U577918, SGN-U591690, SGN-U578988, SGN-U576247, SGN-U592185, SGN-U593360, SGN-U579340, SGN-U570785, SGN-U577040, SGN-U594050, SGN-U564489, SGN-U570787, SGN-U574463, SGN-U596180, SGN-U574464, SGN-U580678, SGN-U578342, SGN-U578246, SGN-U577700, SGN-U581030, SGN-U581460, SGN-U577358, SGN-U592549, SGN-U592642, SGN-U577310, SGN-U565452, SGN-U591922, SGN-U592056, SGN-U593051, SGN-U590691, SGN-U593165, SGN-U579638, SGN-U591034, SGN-U578341, SGN-U599404, SGN-U580363, SGN-U579680, SGN-U578438, SGN-U580902, SGN-U580983, SGN-U590714, SGN-U581232, SGN-U578619, SGN-U590702, SGN-U593052, SGN-U593178, SGN-U580386, SGN-U593125, SGN-U590251, SGN-U590395, SGN-U564876, SGN-U577820, SGN-U593207, SGN-U580941, SGN-U593216, SGN-U572962, SGN-U580869, SGN-U593071, SGN-U592805, SGN-U578258, SGN-U592591, SGN-U580994, SGN-U580970, SGN-U579604, SGN-U601325, SGN-U579094, SGN-U579485, SGN-U578689, SGN-U580499, SGN-U590750, SGN-U580797, SGN-U591949, SGN-U577731, SGN-U580730, SGN-U578160, SGN-U580786, SGN-U590161, SGN-U565643, SGN-U567974, SGN-U591201, SGN-U574678, SGN-U593505, SGN-U591568, SGN-U591084, SGN-U577852, SGN-U579968, SGN-U593305, SGN-U578193, SGN-U590763, SGN-U579393, SGN-U578646, SGN-U565588, SGN-U601062, SGN-U597111, SGN-U579226, SGN-U596894, SGN-U591189, SGN-U577646, SGN-U577248, SGN-U580861, SGN-U578796, SGN-U572677, SGN-U590255, SGN-U591453, SGN-U579698, SGN-U578567, SGN-U597112, SGN-U586081, SGN-U578413, SGN-U565589, SGN-U581549

The pathway described above is: Rubisco shunt

Identifier: PWY-5723
Pathway class: Generation of Precursor Metabolites and Energy
Linked pathways: pyruvate -> acetyl-CoA biosynthesis (from pyruvate)
Evidence in the reference record: computational

Summary (from the reference record of this pathway):
Oil is a major carbon reserve in most plant seeds. Conversion of carbohydrates to oil is generally achieved by glycolysis I and glycolysis IV (plant cytosol). Pyruvate, the end product of glycolysis, is further decarboxylated to acetyl-CoA, the precursor for fatty acid and oil biosynthesis. However, in the process, one-third of carbon is lost as CO2. An elegant experiment recently reported by Schwender et. al.[PMID 15592419], illustrated the existence of a Rubisco shunt. Comparing to glycolysis, the Rubisco shunt results in an increase of carbon conversion efficiency, yielding 20% more acetyl-CoA with 40% less carbon loss. They further showed that in oilseed rape, the Rubisco shunt is responsible for the production of 37% -75% of phosphoglycerate in the developing embryo. There are three stages in the Rubisco shunt. Stage I is composed of the non-oxidative pentose phosphate pathway (in reverse direction of what is shown in pentose phosphate pathway (non-oxidative branch)), where a series re-arrangement of carbon skeleton converts the six-carbon sugar fructose-6-phosphate to the five-carbon sugar ribulose-5-phosphate. Ribulose-5-phosphate is further converted to ribulose-1,5-bisphosphate. The net change is: 5 fructose-6-phosphate = 6 ribulose-1,5-bisphosphate Stage II is catalyzed by the carboxylase activity of Rubisco, which fixes one molecule CO2 with one molecule ribulose-1,5-bisphosphate yielding two molecules three-carbon phosphoglycerate. The net change is: 6 ribulose-1,5-bisphosphate + 6 CO2 = 12 phosphoglycerate In stage III, phosphoglycerate is converted to pyruvate via the later steps of glycolysis. Pyruvate is further metabolized to acetyl-CoA which fuels fatty acid biosynthesis (fatty acid biosynthesis initiation I and seed oil (triacylglycerol biosynthesis) accumulation. The net change is: 12 phosphoglycerate = 12 acetyl-CoA + 12 CO2 Overall, the net carbon stoichiometry via Rubisco shunt is: 5 fructose-6-phosphate = 12 acetyl-CoA + 6 CO2 Comparing to glycolysis: 5 fructose-6-phosphate = 10 acetyl-CoA + 10 CO2 Thus Rubisco shunt allows the conversion of carbohydrate into 20% more acetyl-CoA than glycolysis, and has 40% less carbon loss as CO2. Note that there is no active Calvin-Benson-Bassham cycle following the Rubisco step in developing seeds. This allows the continuation of Rubisco shunt to stage III. The whole pathway is located in the plastid.
